Protoporphyrin-IX biosynthesis in Plasmodium falciparum 3D7

Class: Porphyrin-containing compound metabolism. Proteins placed by automatic annotation (unreviewed entries).

Sub-pathway: 5-aminolevulinate from glycine
Step 1 of 1: 5-aminolevulinate synthase (EC 2.3.1.37). Genes: PF3D7_1246100 (Q8I4X1)
  succinyl-CoA + glycine + H(+) = 5-aminolevulinate + CO2 + CoA [RHEA:12921]

Sub-pathway: coproporphyrinogen-III from 5-aminolevulinate
Step 1 of 4: porphobilinogen synthase (EC 4.2.1.24). Genes: PF3D7_1440300 (Q8IL68)
  2 5-aminolevulinate = porphobilinogen + 2 H2O + H(+) [RHEA:24064]
Step 3 of 4: uroporphyrinogen-III synthase (EC 4.2.1.75). Genes: PF3D7_1247600 (A0A144A0S1)
  hydroxymethylbilane = uroporphyrinogen III + H2O [RHEA:18965]
Step 4 of 4: uroporphyrinogen decarboxylase (EC 4.1.1.37). Genes: PF3D7_0607300 (C6KSS1)
  uroporphyrinogen III + 4 H(+) = coproporphyrinogen III + 4 CO2 [RHEA:19865]

Not placed at a step:
Other members. Genes: PF3D7_1142400 (Q8IHU1)
